Pathway: Protein export - Mycobacterium pseudoshottsii
KEGG pathway mpse03060
Organism: Mycobacterium pseudoshottsii (Prokaryotes > Bacteria > Actinomycetota > Mycobacterium)
Derived from the reference map by orthology, which does not show that the pathway is active here.
Class: Genetic Information Processing > Folding, sorting and degradation

[Genes]
  MPSD_33070: arsenite/tail-anchored protein-transporting ATPase [K01551; EC 7.3.2.7, 7.3.-.-]
  secA1 (MPSD_14860): protein translocase subunit SecA 1 [K03070; EC 7.4.2.8]
  secA2 (MPSD_27750): protein translocase subunit SecA 2 [K03070; EC 7.4.2.8]
  secD (MPSD_21620): protein translocase subunit SecD [K03072]
  secE (MPSD_11030): protein translocase subunit SecE [K03073]
  secF (MPSD_21630): protein translocase subunit SecF [K03074]
  secG (MPSD_22750): putative protein-export membrane protein SecG [K03075]
  secY (MPSD_12120): protein translocase subunit SecY [K03076]
  lepB (MPSD_40270): signal peptidase I [K03100; EC 3.4.21.89]
  MPSD_23960: signal peptidase II [K03101; EC 3.4.23.36]
  ffh (MPSD_40400): signal recognition particle protein [K03106; EC 3.6.5.4]
  ftsY (MPSD_40460): signal recognition particle receptor FtsY [K03110]
  tatA (MPSD_31950): Sec-independent protein translocase protein TatA [K03116]
  tatB (MPSD_16460): sec-independent protein translocase protein TatB [K03117]
  tatC (MPSD_31940): Sec-independent protein translocase protein TatC [K03118]
  MPSD_21610: hypothetical protein [K03210]
  yidC (MPSD_56160): membrane protein insertase YidC [K03217]
